CTP biosynthesis via salvage pathway in Talaromyces pinophilus

Class: Pyrimidine metabolism. Proteins placed by automatic annotation (unreviewed entries).

Sub-pathway: CTP from cytidine
Step 1 of 3: uridine/cytidine kinase (EC 2.7.1.48). Genes: TCE0_017f04297 (A0A6V8H336)
  cytidine + ATP = CMP + ADP + H(+) [RHEA:24674]
  uridine + ATP = UMP + ADP + H(+) [RHEA:16825]
